Amino Acid Metabolism in Halomonas ilicicola DSM 19980
Subsystem of EMBL GEMs Halomonas ilicicola DSM 19980, a genome-scale metabolic model of Halomonas ilicicola DSM 19980. It holds 4 reactions and 5 genes.
The model file names no subsystems; reactions are grouped by the subsystem or pathway that their identifiers have in BiGG, VMH, KEGG or MetaCyc, so a group may be only a fragment of its pathway.

1. L-alanine dehydrogenase (ALAD_L), EC 1.4.1.1
   L-Alanine + H2O + NAD+ → H+ + NADH + Ammonium + Pyruvate  (cytosol)
   Genes: WP_072820098.1

2. Carboxyspermidine dehydrogenase (CSPMDDH), EC 1.5.1.43
   L-Aspartate 4-semialdehyde + H+ + NADPH + Putrescine → H2O + NADP+ + Carboxyspermidine  (cytosol)
   Genes: WP_072822168.1

3. Carboxynorspermidine decarboxylase (CSPMDDC), EC 4.1.1.96
   H+ + Carboxyspermidine → CO2 + Spermidine  (cytosol)
   Genes: WP_072822170.1

4. Ornithine transacetylase (ORNTAC), EC 2.3.1.35
   N2-Acetyl-L-ornithine + L-Glutamate ⇌ N-Acetyl-L-glutamate + Ornithine  (cytosol)
   Genes: WP_072821080.1 or WP_072823900.1

Genes: WP_072820098.1, WP_072822170.1, WP_072822168.1, WP_072821080.1, WP_072823900.1